Organism: Eucalyptus grandis
Source: MapMan bin assignment (PLAZA 5.0)

Subunit alpha (1):
LOC104418413

Subunit beta (2):
- LOC104448896 (T-complex protein 1 subunit beta)
- LOC104450299 (T-complex protein 1 subunit beta)

Subunit gamma (1):
LOC104445019

Subunit delta (1):
- LOC104425810 (T-complex protein 1 subunit delta)

Subunit epsilon (1):
- LOC104433468 (T-complex protein 1 subunit epsilon)

Subunit zeta (1):
LOC104449419

Subunit eta (1):
- LOC104421397 (T-complex protein 1 subunit eta)

Subunit theta (1):
LOC104442858

MapMan bin: Cytoskeleton organisation > actin and tubulin folding > CCT chaperonin folding complex
Identifier: 20.3.1
Parent bin: Cytoskeleton organisation > actin and tubulin folding
Child terms with annotated genes: Cytoskeleton organisation > actin and tubulin folding > CCT chaperonin folding complex > subunit alpha (CCT1) (1); Cytoskeleton organisation > actin and tubulin folding > CCT chaperonin folding complex > subunit beta (CCT2) (2); Cytoskeleton organisation > actin and tubulin folding > CCT chaperonin folding complex > subunit gamma (CCT3) (1); Cytoskeleton organisation > actin and tubulin folding > CCT chaperonin folding complex > subunit delta (CCT4) (1); Cytoskeleton organisation > actin and tubulin folding > CCT chaperonin folding complex > subunit epsilon (CCT5) (1); Cytoskeleton organisation > actin and tubulin folding > CCT chaperonin folding complex > subunit zeta (CCT6) (1); Cytoskeleton organisation > actin and tubulin folding > CCT chaperonin folding complex > subunit eta (CCT7) (1); Cytoskeleton organisation > actin and tubulin folding > CCT chaperonin folding complex > subunit theta (CCT8) (1)
